Pathway: Cysteine and methionine metabolism - Anaerobutyricum hallii
KEGG pathway ehl00270
Organism: Anaerobutyricum hallii (Prokaryotes > Bacteria > Clostridia > Anaerobutyricum)
The steps and any description are KEGG's general ones. This genome's genes are matched to them by orthology.
Class: Metabolism > Amino acid metabolism

[Cysteine biosynthesis, serine => cysteine (module M00021, complete in this genome)]
1) L-Serine <=> O-Acetyl-L-serine. L-Serine + Acetyl-CoA <=> O-Acetyl-L-serine + CoA (R00586, EC 2.3.1.30). Catalysed by serine O-acetyltransferase: EHLA_2990, EHLA_3121.
2) O-Acetyl-L-serine + Hydrogen sulfide => L-Cysteine. O-Acetyl-L-serine + Hydrogen sulfide <=> L-Cysteine + Acetate (R00897, EC 2.5.1.47). Catalysed by cysteine synthase: EHLA_0505, EHLA_1703.

[Methionine biosynthesis, aspartate => homoserine => methionine (module M00017, partly present)]
1) L-Aspartate => 4-Phospho-L-aspartate. ATP + L-Aspartate <=> ADP + 4-Phospho-L-aspartate (R00480, EC 2.7.2.4). Catalysed by aspartate kinase: EHLA_1037.
2) 4-Phospho-L-aspartate => L-Aspartate 4-semialdehyde. L-Aspartate 4-semialdehyde + Orthophosphate + NADP+ <=> 4-Phospho-L-aspartate + NADPH + H+ (R02291, EC 1.2.1.11). Catalysed by aspartate-semialdehyde dehydrogenase: EHLA_1865.
3) L-Aspartate 4-semialdehyde <=> L-Homoserine. L-Homoserine + NAD+ <=> L-Aspartate 4-semialdehyde + NADH + H+ (R01773, EC 1.1.1.3). Catalysed by homoserine dehydrogenase: EHLA_1036, EHLA_2892. Alternatively: L-Homoserine + NADP+ <=> L-Aspartate 4-semialdehyde + NADPH + H+ (R01775, EC 1.1.1.3). Catalysed by homoserine dehydrogenase: EHLA_1036, EHLA_2892.
4) L-Homoserine <=> O-Succinyl-L-homoserine. Succinyl-CoA + L-Homoserine <=> CoA + O-Succinyl-L-homoserine (R01777, EC 2.3.1.46). Catalysed by homoserine O-succinyltransferase/O-acetyltransferase: EHLA_2438.
5) O-Succinyl-L-homoserine => L-Cystathionine. Reaction R03260. No gene is listed for this step.
6) From the product of step 3: L-Homoserine => O-Phospho-L-homoserine. Reaction R01771. No gene is listed for this step.
7) O-Phospho-L-homoserine => L-Cystathionine. Reaction R13363. No gene is listed for this step.
8) L-Cystathionine => L-Homocysteine. Reaction R01286. No gene is listed for this step.
9) L-Homocysteine => L-Methionine. 5-Methyltetrahydrofolate + L-Homocysteine <=> Tetrahydrofolate + L-Methionine (R00946, EC 2.1.1.13). Catalysed by 5-methyltetrahydrofolate--homocysteine methyltransferase: EHLA_1292; methionine synthase / methylenetetrahydrofolate reductase (NADH): EHLA_1291.

[Cysteine biosynthesis, methionine => cysteine (module M00609, partly present)]
1) L-Methionine => S-Adenosyl-L-methionine. Orthophosphate + Diphosphate + S-Adenosyl-L-methionine <=> ATP + L-Methionine + H2O (R00177, EC 2.5.1.6). Catalysed by S-adenosylmethionine synthetase: EHLA_0336, EHLA_2239.
2) S-Adenosyl-L-methionine => S-Adenosyl-L-homocysteine. Reaction R10404. No gene is listed for this step.
3) S-Adenosyl-L-homocysteine => S-Ribosyl-L-homocysteine. S-Adenosyl-L-homocysteine + H2O <=> S-Ribosyl-L-homocysteine + Adenine (R00194, EC 3.2.2.9). Catalysed by adenosylhomocysteine nucleosidase: EHLA_0143.
4) S-Ribosyl-L-homocysteine => L-Homocysteine. S-Ribosyl-L-homocysteine <=> (S)-4,5-Dihydroxypentane-2,3-dione + L-Homocysteine (R01291, EC 4.4.1.21). Catalysed by S-ribosylhomocysteine lyase: EHLA_1695.
5) L-Homocysteine => L-Cystathionine. Reaction R10305. No gene is listed for this step.
6) L-Cystathionine <=> L-Cysteine. Reaction R01001. No gene is listed for this step.

[Further reactions]
5'-Methylthioadenosine => 5-Methylthio-D-ribose. 5'-Methylthioadenosine + H2O <=> Adenine + 5-Methylthio-D-ribose (R01401, EC 3.2.2.9). Catalysed by adenosylhomocysteine nucleosidase: EHLA_0143.
5-Methylthio-D-ribose => S-Methyl-5-thio-D-ribose 1-phosphate. ATP + 5-Methylthio-D-ribose <=> ADP + S-Methyl-5-thio-D-ribose 1-phosphate (R04143, EC 2.7.1.100). Catalysed by 5-methylthioribose kinase: EHLA_2987, EHLA_3024, EHLA_3025.
5'-Methylthioadenosine => S-Methyl-5-thio-D-ribose 1-phosphate. 5'-Methylthioadenosine + Orthophosphate <=> Adenine + S-Methyl-5-thio-D-ribose 1-phosphate (R01402, EC 2.4.2.28). Catalysed by purine-nucleoside/S-methyl-5'-thioadenosine phosphorylase / adenosine deaminase: EHLA_0848.
S-Adenosyl-L-methionine => S-Adenosyl-L-homocysteine. S-Adenosyl-L-methionine + DNA cytosine <=> S-Adenosyl-L-homocysteine + 5-Methylcytosine in DNA (R04858, EC 2.1.1.37). Catalysed by DNA (cytosine-5)-methyltransferase 1: EHLA_1533, EHLA_2190.
Methanethiol => L-Methionine. O-Acetyl-L-homoserine + Methanethiol <=> L-Methionine + Acetate (R00651, EC 2.5.1.49). Catalysed by O-acetylhomoserine (thiol)-lyase: EHLA_0511, EHLA_1165, EHLA_1704.
L-Homoserine => O-Acetyl-L-homoserine. Acetyl-CoA + L-Homoserine <=> CoA + O-Acetyl-L-homoserine (R01776, EC 2.3.1.31). Catalysed by homoserine O-succinyltransferase/O-acetyltransferase: EHLA_2438.
O-Acetyl-L-homoserine => L-Homocysteine. O-Acetyl-L-homoserine + Hydrogen sulfide <=> L-Homocysteine + Acetate (R01287, EC 2.5.1.49). Catalysed by O-acetylhomoserine (thiol)-lyase: EHLA_0511, EHLA_1165, EHLA_1704.
O-Acetyl-L-homoserine => L-Homocysteine. O-Acetyl-L-homoserine + Thiosulfate + Thioredoxin + H+ <=> L-Homocysteine + Sulfite + Thioredoxin disulfide + Acetate (R02026). Catalysed by O-acetylhomoserine (thiol)-lyase: EHLA_0511, EHLA_1165, EHLA_1704.
2-Oxobutanoate <=> (S)-2-Aminobutanoate. (S)-2-Aminobutanoate + 2-Oxoglutarate <=> 2-Oxobutanoate + L-Glutamate (R10991, EC 2.6.1.42). Catalysed by branched-chain amino acid aminotransferase: EHLA_0381.
3-Sulfino-L-alanine => 3-Sulfinylpyruvate. 3-Sulfino-L-alanine + 2-Oxoglutarate <=> 3-Sulfinylpyruvate + L-Glutamate (R02619, EC 2.6.1.1). Catalysed by aspartate aminotransferase: EHLA_1066, EHLA_0888.
Mercaptopyruvate => 3-Mercaptolactate. 3-Mercaptolactate + NAD+ <=> Mercaptopyruvate + NADH + H+ (R03104, EC 1.1.1.27). Catalysed by L-lactate dehydrogenase: EHLA_0807, EHLA_2279, EHLA_3075.
L-Cysteine <=> Mercaptopyruvate. L-Cysteine + 2-Oxoglutarate <=> Mercaptopyruvate + Glutamate (R00896, EC 2.6.1.1). Catalysed by aspartate aminotransferase: EHLA_1066, EHLA_0888.
L-Cysteate <=> 3-Sulfopyruvate. L-Cysteate + 2-Oxoglutarate <=> 3-Sulfopyruvate + L-Glutamate (R02433, EC 2.6.1.1). Catalysed by aspartate aminotransferase: EHLA_1066, EHLA_0888.
L-Cysteine <=> D-Cysteine (R00903, EC 5.1.1.10). Catalysed by amino-acid racemase: EHLA_2038.
L-Serine => Dehydroalanine. L-Serine <=> Dehydroalanine + H2O (R00590, EC 4.3.1.17). Catalysed by L-serine dehydratase: EHLA_0498, EHLA_0499.
O-Phospho-L-serine <=> 3-Phosphonooxypyruvate. O-Phospho-L-serine + 2-Oxoglutarate <=> 3-Phosphonooxypyruvate + L-Glutamate (R04173, EC 2.6.1.52). Catalysed by phosphoserine aminotransferase: EHLA_0148.
3-Phosphonooxypyruvate <=> 3-Phospho-D-glycerate. 3-Phospho-D-glycerate + NAD+ <=> 3-Phosphonooxypyruvate + NADH + H+ (R01513, EC 1.1.1.95). Catalysed by D-3-phosphoglycerate dehydrogenase / 2-oxoglutarate reductase: EHLA_1866.
O-Phospho-L-serine => L-Cysteine. O-Phospho-L-serine + Hydrogen sulfide <=> L-Cysteine + Orthophosphate (R07274, EC 2.5.1.47). Catalysed by cysteine synthase: EHLA_0505, EHLA_1703.

[Modules complete in this genome]
Cysteine biosynthesis, serine => cysteine (M00021)
